A KEGG organism pathway
Organism: Xanthomonas axonopodis Xac29-1 (Prokaryotes > Bacteria > other Gammaproteobacteria > Xanthomonas)
Genes are placed on KEGG's reference pathway by orthology. The organism may not use every step.
Only part of this genome's gene assignments is listed here.

[Reaction sequence 1]
1. L-Tyrosine <=> 3-(4-Hydroxyphenyl)pyruvate. L-Tyrosine + 2-Oxoglutarate <=> 3-(4-Hydroxyphenyl)pyruvate + L-Glutamate (R00734, EC 2.6.1.57, 2.6.1.9). Catalysed by histidinol-phosphate aminotransferase: XAC29_08210, XAC29_09210, XAC29_17425; aromatic-amino-acid transaminase: XAC29_00625.
2. 3-(4-Hydroxyphenyl)pyruvate => Homogentisate. 3-(4-Hydroxyphenyl)pyruvate + Oxygen <=> Homogentisate + CO2 (R02521, EC 1.13.11.27). Catalysed by 4-hydroxyphenylpyruvate dioxygenase: XAC29_02315.
3. Homogentisate => 4-Maleylacetoacetate. Homogentisate + Oxygen <=> 4-Maleylacetoacetate (R02519, EC 1.13.11.5). Catalysed by homogentisate 1,2-dioxygenase: XAC29_02325.
4. 4-Maleylacetoacetate <=> 4-Fumarylacetoacetate (R03181, EC 5.2.1.2). Catalysed by maleylacetoacetate isomerase: XAC29_18375.
5. 4-Fumarylacetoacetate => Acetoacetate + Fumarate. Acetoacetate + Fumarate <=> 4-Fumarylacetoacetate + H2O (R01364, EC 3.7.1.2). Catalysed by fumarylacetoacetate (FAA) hydrolase: XAC29_18380.

[Further reactions]
* Tyramine => 4-Hydroxyphenylacetaldehyde. Tyramine + H2O + Oxygen <=> 4-Hydroxyphenylacetaldehyde + Ammonia + Hydrogen peroxide (R02382, EC 1.4.3.4). Catalysed by monoamine oxidase: XAC29_17440.
* 3-Fumarylpyruvate => Pyruvate + Fumarate. 3-Fumarylpyruvate + H2O <=> Fumarate + Pyruvate (R01085, EC 3.7.1.20). Catalysed by fumarylpyruvate hydrolase: XAC29_16855.
* 2,4-Dihydroxyhept-2-enedioate => Succinate semialdehyde. Succinate semialdehyde + Pyruvate <=> 2,4-Dihydroxyhept-2-enedioate (R01647, EC 4.1.2.52). Catalysed by 4-hydroxy-2-oxoheptanedioate aldolase: XAC29_16155.
* Succinate semialdehyde => Succinate. Succinate semialdehyde + NAD+ + H2O <=> Succinate + NADH + H+ (R00713, EC 1.2.1.16). Catalysed by succinate-semialdehyde dehydrogenase / glutarate-semialdehyde dehydrogenase: XAC29_12525.
* Succinate semialdehyde => Succinate. Succinate semialdehyde + NADP+ + H2O <=> Succinate + NADPH + H+ (R00714, EC 1.2.1.16, 1.2.1.79). Catalysed by succinate-semialdehyde dehydrogenase / glutarate-semialdehyde dehydrogenase: XAC29_12525.
* Dopamine => 3,4-Dihydroxyphenylacetaldehyde. Dopamine + H2O + Oxygen <=> 3,4-Dihydroxyphenylacetaldehyde + Ammonia + Hydrogen peroxide (R04300, EC 1.4.3.4). Catalysed by monoamine oxidase: XAC29_17440.
* 3-Methoxytyramine => 3-Methoxy-4-hydroxyphenylacetaldehyde. 3-Methoxytyramine + H2O + Oxygen <=> 3-Methoxy-4-hydroxyphenylacetaldehyde + Hydrogen peroxide + Ammonia (R04890, EC 1.4.3.4). Catalysed by monoamine oxidase: XAC29_17440.
* L-Noradrenaline => 3,4-Dihydroxymandelaldehyde. L-Noradrenaline + H2O + Oxygen <=> 3,4-Dihydroxymandelaldehyde + Ammonia + Hydrogen peroxide (R02532, EC 1.4.3.4). Catalysed by monoamine oxidase: XAC29_17440.
* L-Normetanephrine => 3-Methoxy-4-hydroxyphenylglycolaldehyde. L-Normetanephrine + H2O + Oxygen <=> 3-Methoxy-4-hydroxyphenylglycolaldehyde + Ammonia + Hydrogen peroxide (R04893, EC 1.4.3.4). Catalysed by monoamine oxidase: XAC29_17440.
* L-Adrenaline => 3,4-Dihydroxymandelaldehyde. L-Adrenaline + H2O + Oxygen <=> 3,4-Dihydroxymandelaldehyde + Methylamine + Hydrogen peroxide (R02919, EC 1.4.3.4). Catalysed by monoamine oxidase: XAC29_17440.
* L-Metanephrine => 3-Methoxy-4-hydroxyphenylglycolaldehyde. L-Metanephrine + H2O + Oxygen <=> 3-Methoxy-4-hydroxyphenylglycolaldehyde + Hydrogen peroxide + Methylamine (R04894, EC 1.4.3.4). Catalysed by monoamine oxidase: XAC29_17440.
* 3,4-Dihydroxyphenylethyleneglycol <=> 3,4-Dihydroxymandelaldehyde. 3,4-Dihydroxyphenylethyleneglycol + NAD+ <=> 3,4-Dihydroxymandelaldehyde + NADH + H+ (R04880, EC 1.1.1.1). Catalysed by alcohol dehydrogenase: XAC29_14405; S-(hydroxymethyl)glutathione dehydrogenase / alcohol dehydrogenase: XAC29_03310, XAC29_03735.

This pathway is Tyrosine metabolism - Xanthomonas axonopodis Xac29-1.
KEGG pathway xao00350
Class: Metabolism > Amino acid metabolism

[Modules complete in this genome]
* Tyrosine degradation, tyrosine => homogentisate (M00044)
